DNA replication in Alkalibacterium thalassium

Class: Genetic information processing. Proteins placed by automatic annotation (unreviewed entries).

Member: ribonucleoside-diphosphate reductase (EC 1.17.4.1). Genes: SAMN04488098_103016 (A0A1G9BVK9), SAMN04488098_103015 (A0A1G9BW97)
  a 2'-deoxyribonucleoside 5'-diphosphate + [thioredoxin]-disulfide + H2O = a ribonucleoside 5'-diphosphate + [thioredoxin]-dithiol [RHEA:23252]
